Organism: Parasedimentitalea marina. Proteins placed by automatic annotation (unreviewed entries).

Member: lipid IVA 3-deoxy-D-manno-octulosonic acid transferase (EC 2.4.99.12). Genes: EBB79_06500 (A0A3T0N0M5), EBB79_19635 (A0A3T0N7E4)
  lipid IVA (E. coli) + CMP-3-deoxy-beta-D-manno-octulosonate = alpha-Kdo-(2->6)-lipid IVA (E. coli) + CMP + H(+) [RHEA:28066]

Pathway: LPS core biosynthesis (bacterial outer membrane biogenesis) in Parasedimentitalea marina.
